A KEGG organism pathway
Organism: Modestobacter sp. L9-4 (Prokaryotes > Bacteria > Actinomycetota > Modestobacter)
Derived from the reference map by orthology, which does not show that the pathway is active here.
Only part of this genome's gene assignments is listed here.

Reactions:
- Urea => CO2. Urea + H2O <=> CO2 + 2 Ammonia (R00131, EC 3.5.1.5). Catalysed by urease subunit beta: KUM42_11195; urease subunit gamma: KUM42_11190.
- Urea => HCO3-. Urea + 2 H2O <=> HCO3- + 2 Ammonia (R13420, EC 3.5.1.5). Catalysed by urease subunit beta: KUM42_11195; urease subunit gamma: KUM42_11190.

This pathway is Atrazine degradation - Modestobacter sp. L9-4.
KEGG pathway mom00791
Class: Metabolism > Xenobiotics biodegradation and metabolism
